# Necroptosis - Danio rerio (zebrafish)
KEGG pathway dre04217
Organism: Danio rerio (zebrafish) (Eukaryotes > Animals > Fishes > Cypriniformes)
The steps and any description are KEGG's general ones. This genome's genes are matched to them by orthology.
Class: Cellular Processes > Cell growth and death

Necroptosis is a programmed form of necrosis. It can be initiated by different stimuli, such as tumor necrosis factor (TNF), TNF-related apoptosis-inducing ligand (TRAIL), Fas ligand (FasL), interferon (IFN), LPS, viral DNA or RNA, DNA-damage agent and requires the kinase activity of receptor-interacting protein 1 (RIPK1) and RIPK3. Its execution involves ROS generation, calcium overload, the opening of the mitochondrial permeability transition pore, mitochondrial fission, inflammatory response and chromatinolysis. Necroptosis participates in many pathogenesis of diseases, including neurological diseases, retinal disorders, acute kidney injury, inflammatory diseases and microbial infections.

## Interactions and regulation
- Key: -> activation, -| inhibition, => induced expression, =| repressed expression, --- binding, -+- dissociation, ..> indirect effect, -/- lost interaction, ... state change.
- tnfa -> tnfrsf1a
- tnfrsf1a -> tradd
- tradd --- traf2b group (traf2b, traf5, traf2a, LOC100005446); ripk1l
- traf2b group --- the complex of birc2/xiap + rnf31 group (rnf31, rbck1, shrprbck1r, sharpin, si:dkey-181m9.8)
- the complex of birc2/xiap + rnf31 group -| ripk1l (ubiquitination)
- tnfsf10 -> hdr
- hdr -> ripk1l
- rnf31 group --- birc2/xiap; spata2l/spata2
- spata2l/spata2 -> cyld/cyldl
- cyld/cyldl -> ripk1l
- ripk1l -> ripk3 (phosphorylation)
- ripk3 -> cybb
- ripk3 -> camk2d2 group (camk2d2, camk2d1, camk2a, camk2b1, camk2g1, camk2g2, camk2b2); glud1a/glud1b; glula/glulb/glulc; pygmb group (pygmb, pygb, pygl, pygma) (phosphorylation)
- ripk3 -> Calcium cation (indirect effect)
- ripk3 -> smpd1; mapk9 group (mapk9, mapk8a, mapk10, mapk8b) (indirect effect)
- cybb -> camk2d2 group
- camk2d2 group -> the complex of slc25a5 group (slc25a5, slc25a4, slc25a6, si:dkey-251i10.1) + vdac2 group (vdac2, vdac1, vdac3, zgc:56235) + ppid (indirect effect)
- mapk9 group -| fthl28 group (fthl28, fthl29, fthl27, fth1b, fthl31, fthl30, fth1a, zgc:173594, zgc:56095, 558816 [FTH1]) (indirect effect)
- Calcium cation -> pla2g4cl1 group (pla2g4cl1, pla2g4aa, pla2g4ab, pla2g4f.2, pla2g4f.1, si:ch73-55i23.1, zgc:101699); capn8 group (capn8, capn1a, capn1, capn2l, capn2a, capn2b, capn1b, si:ch211-202f3.3, si:dkeyp-50d11.2)
- fadd --- casp8l1 group (casp8l1, casp20, casp10, casp22, casp8)
- casp8l1 group -| cyld/cyldl; ripk1l; ripk3
- cflara -| casp8l1 group
- the complex of vdac2 group + ppid --- slc25a5 group
- faslg -> fas
- ifnphi3/ifnphi1/ifng1 -> ifngr1/crfb2/ifngr1l
- ifngr1/crfb2/ifngr1l -> tyk2 group (tyk2, jak1, jak2b, jak2a, jak3)
- tyk2 group -> stat3 group (stat3, stat1a, stat6, stat1b, stat4, stat5a, stat5b, stat2)
- stat3 group => eif2ak2; ripk1l
- ripk1l -| slc25a5 group (indirect effect)
- eif2ak2 -> ripk1l
- irf9 --- stat3 group
- sqstm1 -> ripk1l
- hsp90ab1/hsp90aa1.1/hsp90aa1.2 -> ripk1l; ripk3
- tnfaip3 -| ripk3
- parp1 -> Calcium cation
- capn8 group -> bida
- bida -> baxa/LOC100004321/zgc:153993
- baxa/LOC100004321/zgc:153993 -> aifm1
- tlr3 -> ticam1
- ticam1 -> ripk3
- bcl2b/bcl2a -| baxa/LOC100004321/zgc:153993
- pgam5 -> dnm1l/si:dkey-32e23.4 (dephosphorylation)
- h2ax2 group (h2ax2, hist1h2a6, hist1h2a11, hist1h2a7, hist1h2a3, h2af1al, hist1h2a10, h2az2a, h2ax, h2az2b, h2ax1, hist1h2a2, macroh2a2, hist1h2a5, hist1h2a4, macroh2a1, si:ch73-368j24.13, si:dkey-23a13.20, si:dkey-261m9.7, 100148591 [H2A], si:ch1073-159d7.11, si:dkey-108k21.19, si:ch211-113a14.7, si:dkey-23a13.6, si:dkey-108k21.15, si:ch1073-153i20.5, si:ch211-113a14.25, si:dkey-261m9.11, 570115 [H2A]) --- the complex of aifm1 + ppiab/ppiaa
- caspbl/caspa -> il1b

## Genes
- si:ch73-368j24.13 (100000574): histone H2A [K11251]
- glula (100000775): glutamate-ammonia ligase (glutamine synthase) a [K01915; EC 6.3.1.2]
- h2ax2 (100001004): histone H2A [K11251]
- eif2ak2 (100001092): eukaryotic translation initiation factor 2-alpha kinase 2 [K16195; EC 2.7.11.1]
- spata2l (100003387): spermatogenesis-associated protein 2 [K17595]
- hist1h2a6 (100003969): histone H2A [K11251]
- hist1h2a11 (100004011): histone H2A [K11251]
- LOC100004321 (100004321): apoptosis regulator BAX-like [K02159]
- si:dkey-23a13.20 (100004510): histone H2A [K11251]
- ripk3 (100004555): receptor-interacting serine/threonine-protein kinase 3 [K08847; EC 2.7.11.1]
- si:dkey-261m9.7 (100004768): histone H2A [K11251]
- LOC100005446 (100005446): TNF receptor-associated factor 2-like isoform X1 [K03173; EC 2.3.2.27]
- hist1h2a7 (100006331): histone H2A [K11251]
- fthl28 (100006523): ferritin, heavy polypeptide-like 28 [K00522; EC 1.16.3.1]
- bcl2b (100007048): apoptosis regulator Bcl-2 [K02161]
- si:dkey-251i10.1 (100038774): uncharacterized protein LOC100038774 [K05863]
- casp8l1 (100049706): caspase 8, apoptosis-related cysteine peptidase, like 1 [K04398; EC 3.4.22.61]
- hist1h2a3 (100125271): histone H2A [K11251]
- zgc:173594 (100126128): uncharacterized protein LOC100126128 [K00522; EC 1.16.3.1]
- ifnphi3 (100126803): interferon phi 3 precursor [K05414]
- chmp6a (100147988): charged multivesicular body protein 6 [K12195]
- pla2g4cl1 (100148581): cytosolic phospholipase A2 gamma isoform X1 [K16342; EC 3.1.1.4]
- 100148591: histone H2A [K11251]
- si:ch73-55i23.1 (100148818): uncharacterized protein LOC100148818 [K16342; EC 3.1.1.4]
- mapk9 (100149273): mitogen-activated protein kinase 9 [K04440; EC 2.7.11.24]
- si:ch1073-159d7.11 (100151041): histone H2A [K11251]
- fthl29 (100170833): ferritin, heavy polypeptide-like 29 [K00522; EC 1.16.3.1]
- casp20 (100192215): caspase 8 [K04398; EC 3.4.22.61]
- h2af1al (100332229): histone H2A [K11251]
- hist1h2a10 (100332885): histone H2A [K11251]
- si:dkey-108k21.19 (100333615): histone H2A [K11251]
- rnf31 (100334178): E3 ubiquitin-protein ligase RNF31 [K11974; EC 2.3.2.31]
- tyk2 (100536675): tyrosine kinase 2 [K11219; EC 2.7.10.2]
- si:ch211-113a14.7 (101882533): histone H2A [K11251]
- si:dkey-23a13.6 (103908687): histone H2A [K11251]
- si:dkey-108k21.15 (103909881): histone H2A [K11251]
- si:ch1073-153i20.5 (103911342): histone H2A [K11251]
- LOC141376901 (141376901): voltage-dependent anion channel protein 2 [K15040]
- slc25a5 (192321): ADP/ATP translocase 2 [K05863]
- h2az2a (252913): histone H2A [K11251]
- 259303
- trpm7 (280653): transient receptor potential cation channel subfamily M member 7 [K04982; EC 2.7.11.1]
- jak1 (30280): Janus kinase 1 [K11217; EC 2.7.10.2]
- jak2b (30298): tyrosine-protein kinase JAK2 [K04447; EC 2.7.10.2]
- jak2a (30307): tyrosine-protein kinase JAK2a [K04447; EC 2.7.10.2]
- pla2g4aa (30554): cytosolic phospholipase A2 [K16342; EC 3.1.1.4]
- hsp90ab1 (30573): molecular chaperone HtpG [K04079]
- hsp90aa1.1 (30591): molecular chaperone HtpG [K04079]
- stat3 (30767): signal transducer and activator of transcription 3 [K04692]
- stat1a (30768): signal transduction and activation of transcription 1a [K11220]
- glud1a (317737): glutamate dehydrogenase 1a [K00261; EC 1.4.1.3]
- hmgb1a (321622): high mobility group protein B1a [K10802]
- vdac2 (322126): voltage-dependent anion-selective channel protein 2 [K15040]
- slc25a4 (327067): ADP/ATP translocase 1 [K05863]
- vdac1 (334582): non-selective voltage-gated ion channel VDAC1 [K05862]
- ppiab (335519): peptidyl-prolyl cis-trans isomerase A (cyclophilin A) [K03767; EC 5.2.1.8]
- chmp1b (336426): charged multivesicular body protein 1 [K12197]
- glulb (336473): glutamine synthetase [K01915; EC 6.3.1.2]
- ppiaa (336612): peptidyl-prolyl cis-trans isomerase A (cyclophilin A) [K03767; EC 5.2.1.8]
- stat6 (337413): signal transducer and activator of transcription 6 [K11225]
- capn8 (337730): calpain-2 [K03853; EC 3.4.22.53]
- ifnphi1 (360134): interferon phi 1 precursor [K05414]
- stat1b (368481): signal transducer and activator of transcription 1b [K11220]
- stat4 (368519): signal transducer and activator of transcription 4 [K11222]
- stat5a (369197): signal transducer and activator of transcription 5A [K11224]
- glud1b (373092): glutamate dehydrogenase 1b [K00261; EC 1.4.1.3]
- hdr (373093): hematopoietic death receptor precursor [K04722]
- birc2 (373107): baculoviral IAP repeat-containing protein 2 [K16060]
- xiap (373108): E3 ubiquitin-protein ligase XIAP [K04725; EC 2.3.2.27]
- cflara (373114): CASP8 and FADD-like apoptosis regulator a [K04724]
- aifm1 (373125): apoptosis-inducing factor 1 [K04727; EC 1.-.-.-]
- chmp4ba (393164): charged multivesicular body protein 4A/B [K12194]
- zgc:56235 (393186): Voltage-dependent anion-selective channel protein 2-like [K15041]
- chmp5b (393351): charged multivesicular body protein 5 [K12198]
- cybb (393386): cytochrome b-245 heavy chain [K21421; EC 1.-.-.-]
- capn1a (393417): calpain-1 [K01367; EC 3.4.22.52]
- pygmb (393444): phosphorylase, glycogen, muscle b [K00688; EC 2.4.1.1]
- chmp1a (393535): charged multivesicular body protein 1 [K12197]
- chmp7 (393754): charged multivesicular body protein 7 [K15053]
- vps4b (393880): vacuolar protein-sorting-associated protein 4 [K12196]
- dnm1l (393896): dynamin 1-like protein [K17065; EC 3.6.5.5]
- h2ax (394048): histone H2A [K11251]
- irf9 (403013): interferon regulatory factor 9 [K04693]
- pygb (403051): glycogen phosphorylase, brain form [K00688; EC 2.4.1.1]
- h2az2b (403077): histone H2A [K11251]
- tlr3 (403126): toll-like receptor 3 precursor [K05401]
- tlr4ba (403131): toll-like receptor 4b, duplicate a [K10160]
- tlr4bb (403132): toll-like receptor 4b, duplicate b precursor [K10160]
- ticam1 (403147): toll-like receptor adaptor molecule 1 [K05842]
- il1b (405770): interleukin-1 beta [K04519]
- tnfa (405785): tumor necrosis factor a (TNF superfamily, member 2) [K03156]
- ifng1 (405790): interferon gamma 1 precursor [K04687]
- chmp2bb (405840): charged multivesicular body protein 2B [K12192]
- zgc:56095 (406286): ferritin, lower subunit-like isoform X1 [K00522; EC 1.16.3.1]
- sqstm1 (406452): sequestosome 1 [K14381]
- tnfrsf1a (406471): tumor necrosis factor receptor superfamily member 1A precursor [K03158]
- vdac3 (406529): voltage-dependent anion-selective channel protein 3 [K15041]
- chmp3 (406621): charged multivesicular body protein 3 [K12193]
- 406766
- capn1 (406768): calpain-1 [K01367; EC 3.4.22.52]
- ppid (415155): peptidyl-prolyl isomerase D [K05864; EC 5.2.1.8]
- rbck1 (431715): RanBP-type and C3HC4-type zinc finger-containing protein 1 [K10630; EC 2.3.2.31]
- fthl27 (436651): ferritin, heavy polypeptide-like 27 [K00522; EC 1.16.3.1]
- camk2d2 (436815): calcium/calmodulin-dependent protein kinase type II delta 2 chain [K04515; EC 2.7.11.17]
- tnfsf10 (436866): tumor necrosis factor ligand superfamily member 10 isoform 2 [K04721]
- capn2l (445091): calpain-2 [K03853; EC 3.4.22.53]
- camk2d1 (445208): calcium/calmodulin-dependent protein kinase type II delta 1 chain isoform 1 [K04515; EC 2.7.11.17]
- chmp6b (445397): charged multivesicular body protein 6 [K12195]
- stat5b (445474): signal transducer and activator of transcription 5B [K11224]
- fth1b (447823): ferritin, heavy polypeptide 1b [K00522; EC 1.16.3.1]
- h2ax1 (449794): histone H2A [K11251]
- pgam5 (492357): serine/threonine-protein phosphatase PGAM5 [K15637; EC 3.1.3.16]
- zgc:101699 (492789): uncharacterized protein LOC492789 [K16342; EC 3.1.1.4]
- pygl (493916): glycogen phosphorylase, liver form [K00688; EC 2.4.1.1]
- capn2a (541374): calpain-2 [K03853; EC 3.4.22.53]
- camk2a (550436): calcium/calmodulin-dependent protein kinase type II subunit alpha isoform 1 [K04515; EC 2.7.11.17]
- chmp4c (550542): charged multivesicular body protein 4C [K24782]
- si:ch211-202f3.3 (553353): calpain-1 [K01367; EC 3.4.22.52]
- fthl31 (553552): ferritin, heavy polypeptide-like 31 [K00522; EC 1.16.3.1]
- pygma (553655): glycogen phosphorylase, muscle form [K00688; EC 2.4.1.1]
- hist1h2a2 (554094): histone H2A [K11251]
- smpd1 (556700): sphingomyelin phosphodiesterase precursor [K12350; EC 3.1.4.12]
- cyld (556823): ubiquitin carboxyl-terminal hydrolase CYLD [K08601; EC 3.4.19.12]
- casp10 (557302): caspase-8 [K04398; EC 3.4.22.61]
- traf2b (557526): TNF receptor-associated factor 2 isoform X1 [K03173; EC 2.3.2.27]
- chmp5a (558613): charged multivesicular body protein 5 [K12198]
- macroh2a2 (558711): histone H2A [K11251]
- 558816: ferritin heavy chain [K00522; EC 1.16.3.1]
- pla2g4ab (559087): cytosolic phospholipase A2 isoform X1 [K16342; EC 3.1.1.4]
- hist1h2a5 (559220): histone H2A [K11251]
- bida (559425): BH3 interacting domain death agonist [K04726]
- fthl30 (559768): ferritin, heavy polypeptide-like 30 [K00522; EC 1.16.3.1]
- parp1 (560788): poly [ADP-ribose] polymerase 1 [K24070; EC 2.4.2.30]
- si:ch211-113a14.29 (560974): histone H2A [K11251]
- casp22 (561021): caspase-22 [K04398; EC 3.4.22.61]
- cyldl (561108): ubiquitin carboxyl-terminal hydrolase CYLD [K08601; EC 3.4.19.12]
- si:ch211-113a14.25 (561187): histone H2A [K11251]
- jak3 (561370): Janus kinase 3 [K11218; EC 2.7.10.2]
- camk2b1 (562064): calcium/calmodulin-dependent protein kinase (CaM kinase) II beta 1 [K04515; EC 2.7.11.17]
- fadd (562317): Fas (tnfrsf6)-associated via death domain [K02373]
- mapk8a (562720): mitogen-activated protein kinase 8 [K04440; EC 2.7.11.24]
- capn2b (563053): calpain-2 [K03853; EC 3.4.22.53]
- si:dkey-261m9.11 (563177): histone H2A [K11251]
- 563546
- traf5 (563887): Tnf receptor-associated factor 5 [K09849]
- traf2a (564295): TNF receptor-associated factor 2 isoform X1 [K03173; EC 2.3.2.27]
- tnfaip3 (564497): tumor necrosis factor, alpha-induced protein 3 [K11859; EC 3.4.19.12]
- capn1b (565106): calpain-1 [K01367; EC 3.4.22.52]
- hsp90aa1.2 (565155): molecular chaperone HtpG [K04079]
- stat2 (565200): signal transducer and activator of transcription 2 [K11221]
- pla2g4f.2 (565386): cytosolic phospholipase A2 delta isoform X1 [K16342; EC 3.1.1.4]
- si:dkeyp-50d11.2 (565825): calpain-1 [K01367; EC 3.4.22.52]
- glulc (566165): glutamate-ammonia ligase (glutamine synthase) c [K01915; EC 6.3.1.2]
- caspbl (566185): caspase 1 [K01370; EC 3.4.22.36]
- slc25a6 (566370): ADP/ATP translocase 3 [K05863]
- si:dkey-32e23.4 (566871): dynamin 1-like protein [K17065; EC 3.6.5.5]
- ripk1l (567460): receptor-interacting serine/threonine-protein kinase 1 [K02861; EC 2.7.11.1]
- si:dkey-181m9.8 (567642): E3 ubiquitin-protein ligase RNF31 [K11974; EC 2.3.2.31]
- spata2 (568830): spermatogenesis-associated protein 2 [K17595]
- chmp2ba (569532): charged multivesicular body protein 2B [K12192]
- mapk10 (569698): mitogen-activated protein kinase 10 isoform 1x [K04440; EC 2.7.11.24]
- shrprbck1r (569903): RanBP-type and C3HC4-type zinc finger-containing protein 1 [K10630; EC 2.3.2.31]
- 570115: histone H2A [K11251]
- bcl2a (570772): apoptosis regulator Bcl-2a [K02161]
- ifngr1 (571368): interferon gamma receptor 1 precursor [K05132]
- pycard (57923): apoptosis-associated speck-like protein containing a CARD [K12799]
- caspa (57933): caspase 1 [K01370; EC 3.4.22.36]
- casp8 (58022): caspase-8 [K04398; EC 3.4.22.61]
- baxa (58081): BCL2 associated X, apoptosis regulator a [K02159]
- fth1a (58108): ferritin, heavy polypeptide 1a isoform X1 [K00522; EC 1.16.3.1]
- tradd (58130): tumor necrosis factor receptor type 1-associated DEATH domain protein [K03171]
- hist1h2a4 (606720): histone H2A [K11251]
- mapk8b (65236): mitogen-activated protein kinase 8 [K04440; EC 2.7.11.24]
- macroh2a1 (678613): histone H2A [K11251]
- faslg (735295): tumor necrosis factor ligand superfamily member 6 [K04389]
- zgc:153993 (767645): uncharacterized protein LOC767645 [K02159]
- vps4a (767670): vacuolar protein-sorting-associated protein 4 [K12196]
- fas (768248): tumor necrosis factor receptor superfamily member 6 [K04390]
- crfb2 (777653): cytokine receptor family member b2 precursor [K05131]
- camk2g1 (791855): calcium/calmodulin-dependent protein kinase (CaM kinase) II gamma 1 [K04515; EC 2.7.11.17]
- camk2g2 (793359): calcium/calmodulin-dependent protein kinase type II subunit gamma isoform X1 [K04515; EC 2.7.11.17]
- sharpin (793673): shank-associated RH domain-interacting protein [K20894]
- ifngr1l (794493): growth/differentiation factor 10b precursor [K05132]
- hmgb1b (795095): high mobility group protein B1b [K10802]
- tlr4al (795671): toll-like receptor 4a, like precursor [K10160]
- camk2b2 (798222): calcium/calmodulin-dependent protein kinase type II subunit beta isoform X1 [K04515; EC 2.7.11.17]
- pla2g4f.1 (798864): cytosolic phospholipase A2 zeta [K16342; EC 3.1.1.4]
- chmp2a (798901): charged multivesicular body protein 2A [K12191]
